Organism: Lotus japonicus
Source: MapMan bin assignment (MapMan store resource 543)

Genes assigned to this bin (3):
- lotjagi1g1v0608600
- lotjagi3g1v0011000
- lotjagi3g1v0358400

MapMan bin: Protein biosynthesis > organelle machinery > peptide deformylation > formylmethionine deformylase (PDF)
Identifier: 17.6.6.1
Parent bin: Protein biosynthesis > organelle machinery > peptide deformylation
